L-arginine biosynthesis in Pedobacter cryophilus

Class: Amino-acid biosynthesis. Proteins placed by automatic annotation (unreviewed entries).

Sub-pathway: N(2)-acetyl-L-ornithine from L-glutamate
Step 2 of 4: acetylglutamate kinase (EC 2.7.2.8). Genes: argB (FA046_01220, A0A4U1C3F2)
  N-acetyl-L-glutamate + ATP = N-acetyl-L-glutamyl 5-phosphate + ADP [RHEA:14629]
Step 3 of 4: N-acetyl-gamma-glutamyl-phosphate reductase (EC 1.2.1.38). Genes: argC (FA046_01200, A0A4U1C3A5)
  N-acetyl-L-glutamate 5-semialdehyde + phosphate + NADP(+) = N-acetyl-L-glutamyl 5-phosphate + NADPH + H(+) [RHEA:21588]

Sub-pathway: carbamoyl phosphate from bicarbonate
Step 1 of 1: carbamoyl-phosphate synthase (glutamine-hydrolyzing) (EC 6.3.5.5). Genes: carA (FA046_07025, A0A4U1C675)
  hydrogencarbonate + L-glutamine + 2 ATP + H2O = carbamoyl phosphate + L-glutamate + 2 ADP + phosphate + 2 H(+) [RHEA:18633]
  L-glutamine + H2O = L-glutamate + NH4(+) [RHEA:15889]

Sub-pathway: L-arginine from L-ornithine and carbamoyl phosphate
Step 3 of 3: argininosuccinate lyase (EC 4.3.2.1). Genes: argH (FA046_01240, A0A4U1C6R8)
  2-(N(omega)-L-arginino)succinate = fumarate + L-arginine [RHEA:24020]

Not placed at a step:
Member: N-succinylornithine carbamoyltransferase (EC 2.1.3.11). Genes: argF' (FA046_01215, A0A4U1C4N6)
  N(2)-succinyl-L-ornithine + carbamoyl phosphate = N(2)-succinyl-L-citrulline + phosphate + H(+) [RHEA:25884]
Other members. Genes: argG (FA046_01195, A0A4U1C6J4)
